Fatty Acid Metabolism in Tsukamurella pseudospumae JCM 13375
Subsystem of EMBL GEMs Tsukamurella pseudospumae JCM 13375, a genome-scale metabolic model of Tsukamurella pseudospumae JCM 13375. It holds 12 reactions and 9 genes.
The model file names no subsystems; reactions are grouped by the subsystem or pathway that their identifiers have in BiGG, VMH, KEGG or MetaCyc, so a group may be only a fragment of its pathway.

- H+ + NADPH + O2 + Palmitoyl-CoA (n-C16:0CoA) -> 2 H2O + Hexadecenoyl-CoA (n-C16:1CoA) + NADP+ in the cytosol. Palmitoyl CoA desaturase  n C160CoA   n C161CoA (EC 1.14.19.1), encoded by WP_068743794.1.
- H+ + NADPH + O2 + Stearoyl-CoA (n-C18:0CoA) -> 2 H2O + NADP+ + Octadecenoyl-CoA (n-C18:1CoA) in the cytosol. Stearoyl CoA desaturase  n C180CoA   n C181CoA (EC 1.14.19.1), encoded by WP_068573102.1 or WP_068574983.1.
- ATP + 9 CoA + 7 FAD + 8 H2O + 8 NAD+ + Octadecenoate (n-C18:1) -> 9 Acetyl-CoA + AMP + 7 FADH2 + 8 H+ + 8 NADH + Diphosphate in the cytosol. FAO10, encoded by WP_068571127.1 and WP_068744027.1 and WP_068744317.1 and WP_068746508.1.
- ATP + 8 CoA + 6 FAD + 7 H2O + Hexadecenoate (n-C16:1) + 7 NAD+ -> 8 Acetyl-CoA + AMP + 6 FADH2 + 7 H+ + 7 NADH + Diphosphate in the cytosol. FAO11, encoded by WP_068571127.1 and WP_068744027.1 and WP_068744317.1 and WP_068746508.1.
- Dodecanoate (n-C12:0) + 3 H+ + Malonyl-CoA + 2 NADPH -> CO2 + CoA + H2O + 2 NADP+ + Tetradecanoate (n-C14:0) in the cytosol. Fatty acid synthase  n C140 (EC 2.3.1.85), encoded by WP_068574455.1.
- ATP + 7 CoA + 6 FAD + 6 H2O + 6 NAD+ + Tetradecanoate (n-C14:0) -> 7 Acetyl-CoA + AMP + 6 FADH2 + 6 H+ + 6 NADH + Diphosphate in the cytosol. Fatty acid oxidation (tetradecanoate), encoded by WP_068571127.1 and WP_068744027.1 and WP_068744317.1 and WP_068746508.1.
- H2O + Phosphatidyl 1D myo inositol -> 1,2-Diacyl-sn-glycerol (dihexadecanoyl, n-C16:0) + H+ + 1D-myo-Inositol 1-phosphate in the cytosol. PLCD, encoded by WP_068569859.1.
- H2O + Phosphatidylethanolamine (dihexadecanoyl, n-C16:0) -> 2-Acyl-sn-glycero-3-phosphoethanolamine (n-C16:0) + H+ + Hexadecanoate (n-C16:0) in the cytosol. PLIPA1E160 (EC 3.1.1.32), no gene assigned.
- ATP + 8 CoA + 7 FAD + 7 H2O + Hexadecanoate (n-C16:0) + 7 NAD+ -> 8 Acetyl-CoA + AMP + 7 FADH2 + 7 H+ + 7 NADH + Diphosphate in the cytosol. Fatty acid oxidation (n-C16:0), encoded by WP_068571127.1 and WP_068744027.1 and WP_068744317.1 and WP_068746508.1.
- H2O + Phosphatidylethanolamine (dioctadecanoyl, n-C18:0) -> 2-Acyl-sn-glycero-3-phosphoethanolamine (n-C18:0) + H+ + Octadecanoate (n-C18:0) in the cytosol. PLIPA1E180 (EC 3.1.1.32), no gene assigned.
- ATP + 9 CoA + 8 FAD + 8 H2O + 8 NAD+ + Octadecanoate (n-C18:0) -> 9 Acetyl-CoA + AMP + 8 FADH2 + 8 H+ + 8 NADH + Diphosphate in the cytosol. Fatty acid oxidation (octadecanoate), encoded by WP_068571127.1 and WP_068744027.1 and WP_068744317.1 and WP_068746508.1.
- 3 H+ + Malonyl-CoA + 2 NADPH + Octadecanoate (n-C18:0) -> CO2 + CoA + H2O + 2 NADP+ + Arachidic acid in the cytosol. FAS200, no gene assigned.